Streptomycin biosynthesis - Streptomyces rapamycinicus
KEGG pathway src00521
Organism: Streptomyces rapamycinicus (Prokaryotes > Bacteria > Actinomycetota > Streptomyces)
Projected from a reference pathway through KEGG orthologs, so not all of it need apply to this organism.
Class: Metabolism > Biosynthesis of other secondary metabolites

dTDP-L-Rha biosynthesis, Glc-1P => dTDP-L-Rha (module M00793, partly present):
Step 1: D-Glucose 1-phosphate => dTDP-glucose. dTTP + D-Glucose 1-phosphate <=> Diphosphate + dTDP-glucose (R02328, EC 2.7.7.24). Catalysed by glucose-1-phosphate thymidylyltransferase: M271_00395, M271_06510.
Step 2: dTDP-glucose => dTDP-4-oxo-6-deoxy-D-glucose. dTDP-glucose <=> dTDP-4-oxo-6-deoxy-D-glucose + H2O (R06513, EC 4.2.1.46). Catalysed by dTDP-glucose 4,6-dehydratase: M271_00390, M271_06505.
Step 3: dTDP-4-oxo-6-deoxy-D-glucose <=> dTDP-4-dehydro-beta-L-rhamnose (R06514, EC 5.1.3.13). Catalysed by dTDP-4-dehydrorhamnose 3,5-epimerase: M271_40935.
Step 4: dTDP-4-dehydro-beta-L-rhamnose => dTDP-L-rhamnose. Reaction R02777. No gene is listed for this step.

Further reactions:
* Streptomycin 6-phosphate => Streptomycin. Streptomycin 6-phosphate + H2O <=> Streptomycin + Orthophosphate (R02228, EC 3.1.3.39). Catalysed by streptomycin-6-phosphatase: M271_11895.
* D-Glucose 6-phosphate <=> 1D-myo-Inositol 3-phosphate (R07324, EC 5.5.1.4). Catalysed by myo-inositol-1-phosphate synthase: M271_12620, M271_25230.
* 1D-myo-Inositol 3-phosphate => myo-Inositol. 1D-myo-Inositol 3-phosphate + H2O <=> myo-Inositol + Orthophosphate (R01187, EC 3.1.3.25). Catalysed by myo-inositol-1(or 4)-monophosphatase: M271_02225, M271_44920, M271_48475.
* myo-Inositol => 2,4,6/3,5-Pentahydroxycyclohexanone. myo-Inositol + NAD+ <=> 2,4,6/3,5-Pentahydroxycyclohexanone + NADH + H+ (R01183, EC 1.1.1.18). Catalysed by myo-inositol 2-dehydrogenase / D-chiro-inositol 1-dehydrogenase: M271_04515, M271_31495, M271_45885, M271_47880.
* D-Glucose => D-Glucose 6-phosphate. ATP + D-Glucose <=> ADP + D-Glucose 6-phosphate (R00299, EC 2.7.1.2). Catalysed by glucokinase: M271_13495, M271_27815, M271_35710, M271_43040.
